SRR22360834_bin.10 (ParkinsonLab/Chicken_microbiome): FUCDEGRA-NP
Organism: Candidatus Heritagella intestinalis
4 reactions and 1 gene.

1. 1,2-Ethanediol:NAD+ oxidoreductase (rxn01305_c0), EC 1.1.1.77
   NAD + 1,2-Ethanediol ⇌ H+ + NADH + Glycolaldehyde  (cytosol)
   Genes: k141_36751_2037_904
   KEGG R01781; MetaNetX MNXR107167

2. Propane-1,2-diol:NAD+ oxidoreductase (rxn01615_c0), EC 1.1.1.77
   NAD + 1,2-Propanediol ⇌ H+ + NADH + L-Lactaldehyde  (cytosol)
   Genes: k141_36751_2037_904
   KEGG R02257; MetaNetX MNXR107413

3. (S)-Propane-1,2-diol:NAD+ oxidoreductase (rxn15317_c0), EC 1.1.1.77
   NAD + (2S)-propane-1,2-diol ⇌ H+ + NADH + L-Lactaldehyde  (cytosol)
   Genes: k141_36751_2037_904

4. (R)-Propane-1,2-diol:NAD+ oxidoreductase (rxn02209_c0), EC 1.1.1.77
   NAD + (R)-1,2-Propanediol ⇌ H+ + NADH + D-Lactaldehyde  (cytosol)
   Genes: k141_36751_2037_904
   KEGG R03080; MetaNetX MNXR95713